Methane metabolism - Serratia plymuthica AS9
KEGG pathway srr00680
Organism: Serratia plymuthica AS9 (Prokaryotes > Bacteria > Enterobacteria > Serratia)
The steps and any description are KEGG's general ones. This genome's genes are matched to them by orthology.
Class: Metabolism > Energy metabolism

Methane is metabolized principally by methanotrophs and methanogens in the global carbon cycle. Methanotrophs consume methane as the only source of carbon, while methanogens produce methane as a metabolic byproduct. Methylotrophs, which are microorganisms that can obtain energy for growth by oxidizing one-carbon compounds, such as methanol and methane, are situated between methanotrophs and methanogens. Methanogens can obtain energy for growth by converting a limited number of substrates to methane under anaerobic conditions. Three types of methanogenic pathways are known: CO2 to methane, methanol to methane, and acetate to methane. Methanogens use 2-mercaptoethanesulfonate (CoM; coenzyme M) as the terminal methyl carrier in methanogenesis and have four enzymes for CoM biosynthesis. Coenzyme B-Coenzyme M heterodisulfide reductase (Hdr), requiring for the final reaction steps of methanogenic pathway, is divided into two types: cytoplasmic HdrABC in most methanogens and membrane-bound HdrED in Methanosarcina species. In methanotrophs and methyltrophs methane is oxidized to form formaldehyde, which is at the diverging point for further oxidation to CO2 for energy source and assimilation for biosynthesis. There are three pathways that convert formaldehyde to C2 or C3 compounds: serine pathway, ribulose monophosphate pathway, and xylulose monophosphate pathway. The first two pathways are found in prokaryotes and the third is found in yeast. As a special case of methylotrophs, various amines can be used as carbon sources in trimethylamine metabolism.

## Serine biosynthesis, glycerate-3P => serine (module M00020, complete in this genome)
Step 1: 3-Phospho-D-glycerate => 3-Phosphonooxypyruvate. 3-Phospho-D-glycerate + NAD+ <=> 3-Phosphonooxypyruvate + NADH + H+ (R01513, EC 1.1.1.95). Catalysed by D-3-phosphoglycerate dehydrogenase / 2-oxoglutarate reductase: SerAS9_2509, SerAS9_4129.
Step 2: 3-Phosphonooxypyruvate => O-Phospho-L-serine. O-Phospho-L-serine + 2-Oxoglutarate <=> 3-Phosphonooxypyruvate + L-Glutamate (R04173, EC 2.6.1.52). Catalysed by phosphoserine aminotransferase: SerAS9_1677.
Step 3: O-Phospho-L-serine => L-Serine. O-Phospho-L-serine + H2O <=> L-Serine + Orthophosphate (R00582, EC 3.1.3.3). Catalysed by phosphoserine phosphatase: SerAS9_0606.

## Formaldehyde assimilation, xylulose monophosphate pathway (module M00344, partly present)
Step 1: Formaldehyde => Glycerone. Reaction R01440. No gene is listed for this step.
Step 2: Glycerone => Glycerone phosphate. Reaction R01011. No gene is listed for this step.
Step 3: Glycerone phosphate <=> D-Fructose 1,6-bisphosphate. D-Fructose 1,6-bisphosphate <=> Glycerone phosphate + D-Glyceraldehyde 3-phosphate (R01068, EC 4.1.2.13). Catalysed by fructose-bisphosphate aldolase, class II: SerAS9_0955, SerAS9_4151, SerAS9_2209; fructose-bisphosphate aldolase, class I: SerAS9_3774.
Step 4: D-Fructose 1,6-bisphosphate => D-Fructose 6-phosphate. D-Fructose 1,6-bisphosphate + H2O <=> D-Fructose 6-phosphate + Orthophosphate (R00762, EC 3.1.3.11). Catalysed by fructose-1,6-bisphosphatase II: SerAS9_4895; fructose-1,6-bisphosphatase I: SerAS9_0404.

## Further reactions
- Glycine => L-Serine. 5,10-Methylenetetrahydrofolate + Glycine + H2O <=> Tetrahydrofolate + L-Serine (R00945, EC 2.1.2.1). Catalysed by glycine hydroxymethyltransferase: SerAS9_3839.
- 2-Phospho-D-glycerate <=> Phosphoenolpyruvate. 2-Phospho-D-glycerate <=> Phosphoenolpyruvate + H2O (R00658, EC 4.2.1.11). Catalysed by enolase 1/2/3: SerAS9_0730.
- Phosphoenolpyruvate => Oxaloacetate. Orthophosphate + Oxaloacetate <=> H2O + Phosphoenolpyruvate + CO2 (R00345, EC 4.1.1.31). Catalysed by phosphoenolpyruvate carboxylase: SerAS9_4877.
- Oxaloacetate => (S)-Malate. (S)-Malate + NAD+ <=> Oxaloacetate + NADH + H+ (R00342, EC 1.1.1.37). Catalysed by malate dehydrogenase: SerAS9_0409.
- Acetate <=> Acetyl phosphate. ATP + Acetate <=> ADP + Acetyl phosphate (R00315, EC 2.7.2.1). Catalysed by acetate kinase: SerAS9_3514.
- Acetyl phosphate <=> Acetyl-CoA. Acetyl-CoA + Orthophosphate <=> CoA + Acetyl phosphate (R00230, EC 2.3.1.8). Catalysed by phosphate acetyltransferase: SerAS9_3515.
- Acetate <=> Acetyl-CoA. ATP + Acetate + CoA <=> AMP + Diphosphate + Acetyl-CoA (R00235, EC 6.2.1.1). Catalysed by acetyl-CoA synthetase: SerAS9_0259.
- L-Tyrosine => Tyramine. L-Tyrosine <=> Tyramine + CO2 (R00736, EC 4.1.1.25). Catalysed by tyrosine decarboxylase / aspartate 1-decarboxylase: SerAS9_4289.
- (2R)-O-Phospho-3-sulfolactate => (2R)-3-Sulfolactate. (2R)-O-Phospho-3-sulfolactate + H2O <=> (2R)-3-Sulfolactate + Orthophosphate (R05789, EC 3.1.3.71). Catalysed by 2-phosphosulfolactate phosphatase: SerAS9_2288.
- (2R)-3-Sulfolactate => 3-Sulfopyruvate. (2R)-3-Sulfolactate + NAD+ <=> 3-Sulfopyruvate + NADH + H+ (R07136, EC 1.1.1.37). Catalysed by malate dehydrogenase: SerAS9_0409.
- D-Fructose 6-phosphate => D-Fructose 1,6-bisphosphate. ATP + D-Fructose 6-phosphate <=> ADP + D-Fructose 1,6-bisphosphate (R00756, EC 2.7.1.11). Catalysed by 6-phosphofructokinase 1: SerAS9_2212, SerAS9_4903.
- L-Serine => 5,10-Methylenetetrahydromethanopterin. L-Serine + 5,6,7,8-Tetrahydromethanopterin <=> 5,10-Methylenetetrahydromethanopterin + Glycine + H2O (R09099, EC 2.1.2.1). Catalysed by glycine hydroxymethyltransferase: SerAS9_3839.
- 2-Phospho-D-glycerate <=> 3-Phospho-D-glycerate (R01518, EC 5.4.2.11, 5.4.2.12). Catalysed by 2,3-bisphosphoglycerate-dependent phosphoglycerate mutase: SerAS9_1261; 2,3-bisphosphoglycerate-independent phosphoglycerate mutase: SerAS9_4916; 2,3-bisphosphoglycerate-dependent phosphoglycerate mutase: SerAS9_0618.
- Formate => CO2. Formate + NAD+ <=> H+ + CO2 + NADH (R00519, EC 1.17.1.9). Catalysed by formate dehydrogenase major subunit: SerAS9_0042; formate dehydrogenase iron-sulfur subunit: SerAS9_0043; formate dehydrogenase subunit gamma: SerAS9_0044.
- CO2 => Formate. CO2 + Hydrogen <=> Formate (R12754, EC 1.17.98.5). Catalysed by formate dehydrogenase (hydrogenase) / hydrogen-dependent carbon dioxide reductase: SerAS9_4321.
- Pyruvate => Phosphoenolpyruvate. ATP + Pyruvate + H2O <=> AMP + Phosphoenolpyruvate + Orthophosphate (R00199, EC 2.7.9.2). Catalysed by pyruvate, water dikinase: SerAS9_2116.
- S-(Hydroxymethyl)glutathione => S-Formylglutathione. S-(Hydroxymethyl)glutathione + NAD+ <=> S-Formylglutathione + NADH + H+ (R06983, EC 1.1.1.284). Catalysed by S-(hydroxymethyl)glutathione dehydrogenase / alcohol dehydrogenase: SerAS9_1526.
- S-Formylglutathione => Formate. S-Formylglutathione + H2O <=> Formate + Glutathione (R00527, EC 3.1.2.12). Catalysed by S-formylglutathione hydrolase: SerAS9_1525.
- Trimethylamine N-oxide => Trimethylamine. Trimethylamine + 2 Ferricytochrome c + H2O <=> Trimethylamine N-oxide + 2 Ferrocytochrome c + 2 H+ (R02560, EC 1.7.2.3). Catalysed by trimethylamine-N-oxide reductase (cytochrome c): SerAS9_3374.

## Other genes on the map
- SerAS9_3373: NapC/NirT cytochrome c domain protein [K03532]

## Modules complete in this genome
- Serine biosynthesis, glycerate-3P => serine (M00020)
